# Tyrosine metabolism - Microbulbifer variabilis
KEGG pathway mvb00350
Organism: Microbulbifer variabilis (Prokaryotes > Bacteria > other Gammaproteobacteria > Microbulbifer)
Projected from a reference pathway through KEGG orthologs, so not all of it need apply to this organism.
Only part of this genome's gene assignments is listed here.
Class: Metabolism > Amino acid metabolism

## Tyrosine degradation, tyrosine => homogentisate (module M00044, partly present)
(1) L-Tyrosine <=> 3-(4-Hydroxyphenyl)pyruvate. L-Tyrosine + 2-Oxoglutarate <=> 3-(4-Hydroxyphenyl)pyruvate + L-Glutamate (R00734, EC 2.6.1.1, 2.6.1.9). Catalysed by aspartate aminotransferase: MJO52_08125; histidinol-phosphate aminotransferase: hisC (MJO52_17975).
(2) 3-(4-Hydroxyphenyl)pyruvate => Homogentisate. 3-(4-Hydroxyphenyl)pyruvate + Oxygen <=> Homogentisate + CO2 (R02521, EC 1.13.11.27). Catalysed by 4-hydroxyphenylpyruvate dioxygenase: hppD (MJO52_00600).
(3) Homogentisate => 4-Maleylacetoacetate. Homogentisate + Oxygen <=> 4-Maleylacetoacetate (R02519, EC 1.13.11.5). Catalysed by homogentisate 1,2-dioxygenase: MJO52_08115.
(4) 4-Maleylacetoacetate <=> 4-Fumarylacetoacetate (R03181, EC 5.2.1.2). Catalysed by maleylacetoacetate isomerase: maiA (MJO52_08110).
(5) 4-Fumarylacetoacetate => Acetoacetate + Fumarate. Acetoacetate + Fumarate <=> 4-Fumarylacetoacetate + H2O (R01364, EC 3.7.1.2). Catalysed by fumarylacetoacetate (FAA) hydrolase: MJO52_00610.

## Further reactions
5-Carboxymethyl-2-hydroxymuconate <=> 5-Carboxy-2-oxohept-3-enedioate (R04379, EC 5.3.3.10). Catalysed by 5-carboxymethyl-2-hydroxymuconate isomerase: MJO52_15500.
4-Hydroxyphenylacetate => 3,4-Dihydroxyphenylacetate. 4-Hydroxyphenylacetate + Oxygen + NADH + H+ <=> 3,4-Dihydroxyphenylacetate + NAD+ + H2O (R02698, EC 1.14.14.9). Catalysed by 4-hydroxyphenylacetate 3-hydroxylase, reductase component: MJO52_16720.
Succinate semialdehyde => Succinate. Succinate semialdehyde + NAD+ + H2O <=> Succinate + NADH + H+ (R00713, EC 1.2.1.16). Catalysed by succinate-semialdehyde dehydrogenase / glutarate-semialdehyde dehydrogenase: MJO52_04865, MJO52_10620, MJO52_19550.
Succinate semialdehyde => Succinate. Succinate semialdehyde + NADP+ + H2O <=> Succinate + NADPH + H+ (R00714, EC 1.2.1.16, 1.2.1.79). Catalysed by succinate-semialdehyde dehydrogenase / glutarate-semialdehyde dehydrogenase: MJO52_04865, MJO52_10620, MJO52_19550.
3,4-Dihydroxyphenylethyleneglycol <=> 3,4-Dihydroxymandelaldehyde. 3,4-Dihydroxyphenylethyleneglycol + NAD+ <=> 3,4-Dihydroxymandelaldehyde + NADH + H+ (R04880, EC 1.1.1.1). Catalysed by S-(hydroxymethyl)glutathione dehydrogenase / alcohol dehydrogenase: MJO52_17890.
